Amino sugar and nucleotide sugar metabolism in unclassified Blautia (metagenomic species pangenome msp_0162)
Subsystem of Gut microbiome atlas model msp_0162, a genome-scale metabolic model of unclassified Blautia (metagenomic species pangenome msp_0162). It holds 14 reactions.
The model file names no subsystems; reactions are grouped by the subsystem or pathway that their identifiers have in BiGG, VMH, KEGG or MetaCyc, so a group may be only a fragment of its pathway.

reaction | equation | compartment | EC | gene rule | PMID
Hexosaminidase | H2O + Chitobiose -> 2 N-Acetyl-D-glucosamine | cytosol | 3.2.1.52 | - | -
CTP:N-acylneuraminate cytidylyltransferase | CTP + Neu5Ac -> PPi + CMP-N-acetylneuraminate | cytosol | 2.7.7.43 | - | -
N-Acetylneuraminate pyruvate-lyase | Neu5Ac <-> Pyruvate + N-Acetyl-D-mannosamine | cytosol | 4.1.3.3 | - | -
N-Acetyl-D-glucosamine-6-phosphate amidohydrolase | H2O + N-Acetyl-D-glucosamine 6-phosphate -> Acetate + D-Glucosamine phosphate | cytosol | 3.5.1.25 | - | -
D-Glucosamine-6-phosphate ketol-isomerase(deaminating) | H2O + D-Glucosamine phosphate <-> NH3 + D-fructose-6-phosphate | cytosol | 3.5.99.6 | - | -
D-Glucosamine 1-phosphate 1,6-phosphomutase | D-Glucosamine1-phosphate <-> D-Glucosamine phosphate | cytosol | 5.4.2.10, 5.4.2.2 | - | -
N-Acetyl-D-glucosamine 6-phosphate 2-epimerase | N-Acetyl-D-glucosamine 6-phosphate <-> N-Acetylmannosamine 6-phosphate | cytosol | 5.1.3.9 | - | -
CTP:N-acylneuraminate cytidylyltransferase | CTP + NeuNGc -> PPi + CMP-NeuNGc | cytosol | 2.7.7.43 | - | -
Acetyl-CoA:D-glucosamine-1-phosphate N-acetyltransferase | Acetyl-CoA + D-Glucosamine1-phosphate -> CoA + H+ + N-Acetyl-D-glucosamine1-phosphate | cytosol | 2.3.1.157, 2.3.1.4 | - | -
UTP:N-acetyl-alpha-D-glucosamine-1-phosphate uridylyltransferase | UTP + N-Acetyl-D-glucosamine1-phosphate <-> PPi + UDP-N-acetylglucosamine | cytosol | 2.7.7.23 | - | -
Phosphoenolpyruvate:UDP-N-acetyl-D-glucosamine | UDP-N-acetylglucosamine + Phosphoenolpyruvate <-> Phosphate + H+ + UDP-N-acetylglucosamine enolpyruvate | cytosol | 2.5.1.7 | - | -
UDP-N-acetylmuramate:NADP+ oxidoreductase | NADH + H+ + UDP-N-acetylglucosamine enolpyruvate -> NAD + UDP-MurNAc | cytosol | 1.1.1.158 | - | -
UDP-N-acetylmuramate:NADP+ oxidoreductase | NADPH + H+ + UDP-N-acetylglucosamine enolpyruvate -> NADP + UDP-MurNAc | cytosol | 1.1.1.158 | - | -
rxn07476 | Undecaprenylphosphate + UDP-L-Ara4FN <-> UDP + Undecaprenyl phosphate alpha-L-Ara4FN | cytosol | 2.7.8.- | - | -